One subsystem of EMBL GEMs Actinomyces glycerinitolerans, a genome-scale metabolic model of Actinomyces glycerinitolerans: 12 reactions and 13 genes.
The model file names no subsystems; reactions are grouped by the subsystem or pathway that their identifiers have in BiGG, VMH, KEGG or MetaCyc, so a group may be only a fragment of its pathway.

1. Alanyl aminopeptidase (cys-gly), EC 3.4.13.18
   Cys-Gly + H2O -> L-Cysteine + Glycine  (cytosol)
   Genes: WP_073328645.1 or WP_073331829.1

2. Cysteine synthase  Thiosulfate, EC 2.5.1.47, 2.5.1.49, 4.2.99.8
   O-Acetyl-L-serine + Reduced thioredoxin + Thiosulfate <-> Acetate + L-Cysteine + H+ + Sulfite + Oxidized thioredoxin  (cytosol)
   Genes: WP_073327316.1

3. Cysteine transaminase, EC 2.6.1.3
   2-Oxoglutarate + L-Cysteine <-> L-Glutamate + Mercaptopyruvate  (cytosol)
   Genes: WP_073327347.1

4. Sulfite reductase  NADPH2, EC 1.8.1.2
   5 H+ + 3 NADPH + Sulfite -> 3 H2O + Hydrogen sulfide + 3 NADP+  (cytosol)

5. Cysteine synthase, EC 2.5.1.65
   O-Acetyl-L-serine + Hydrogen sulfide -> Acetate + L-Cysteine + H+  (cytosol)
   Genes: WP_073327316.1

6. Cysteine synthase, EC 2.5.1.47, 2.5.1.65
   O-Acetyl-L-serine + Hydrogen sulfide -> Acetate + L-Cysteine  (cytosol)
   Genes: WP_073327316.1

7. Sulfate adenyltransferase, EC 2.7.7.4
   ATP + GTP + H2O + Sulfate -> Adenosine 5'-phosphosulfate + GDP + Phosphate + Diphosphate  (cytosol)
   Genes: WP_073327557.1 or (WP_073332819.1 and WP_073332822.1)

8. Adenylyl-sulfate kinase, EC 2.7.1.25
   Adenosine 5'-phosphosulfate + ATP -> ADP + H+ + 3'-Phosphoadenylyl sulfate  (cytosol)
   Genes: WP_073332856.1 or (WP_073332819.1 and WP_073332822.1)

9. Phosphoadenylyl-sulfate reductase (thioredoxin), EC 1.8.4.8
   3'-Phosphoadenylyl sulfate + Reduced thioredoxin -> 2 H+ + Adenosine 3',5'-bisphosphate + Sulfite + Oxidized thioredoxin  (cytosol)
   Genes: WP_073332825.1

10. 3',5'-bisphosphate nucleotidase, EC 3.1.3.7
   H2O + Adenosine 3',5'-bisphosphate -> AMP + Phosphate  (cytosol)

11. Serine O-acetyltransferase, EC 2.3.1.30
   Acetyl-CoA + L-Serine <-> O-Acetyl-L-serine + CoA  (cytosol)
   Genes: WP_073327318.1 or WP_073332848.1

12. O-acetyl-L-serine sulfhydrylase, EC 2.5.1.47
   O-Acetyl-L-serine + Thiosulfate -> Acetate + S-Sulfo-L-cysteine  (cytosol)
   Genes: WP_073327028.1 or WP_073327316.1 or WP_083565440.1

Genes: WP_073332856.1, WP_073332819.1, WP_073332822.1, WP_073327316.1, WP_073328645.1, WP_073331829.1, WP_073327347.1, WP_073332825.1, WP_073327557.1, WP_073327318.1, WP_073332848.1, WP_073327028.1, WP_083565440.1

Subsystem: Cysteine Metabolism